Serine biosynthesis in Mucispirillum schaedleri ASF457

Genome GCF_000487995.2 (Deferribacterota); 2 of 4 orthologous groups present.

- SerA, Phosphoglycerate dehydrogenase (COG0111; EC 1.1.1.95): N508_RS03875 (WP_023275090.1, 543 aa)
- GlyA, Glycine/serine hydroxymethyltransferase (COG0112; EC 2.1.2.1): N508_RS00505 (WP_023276705.1, 418 aa)
Not found in this genome: SerC (COG1932), SerB (COG0560)
